# Dorso-ventral axis formation - Amyelois transitella (navel orangeworm)
KEGG pathway atra04320
Organism: Amyelois transitella (navel orangeworm) (Eukaryotes > Animals > Insects > Lepidoptera)
Derived from the reference map by orthology, which does not show that the pathway is active here.
Only part of this genome's gene assignments is listed here.
Class: Organismal Systems > Development and regeneration

## Interactions and regulation (reference wiring, genes placed by orthology)
- Key: -> activation, -| inhibition, => induced expression, =| repressed expression, --- binding, -+- dissociation, ..> indirect effect, -/- lost interaction, ... state change.
- aos -| Egfr
- Egfr -> drk
- Sos --- drk
- Ras85D --- drk
- Ras85D -> raf
- raf phosphorylates Dsor1
- Dsor1 phosphorylates rl
- rl phosphorylates pnt
- rl -| aop
- pnt -| br

## Genes
- aos (106129673): protein giant-lens (argos) [K02104]
- br (106133162): broad-complex core protein [K02174]
- 106130884: bruno [K02177]
- capu (106129147): formin 2 [K02184]
- N (106130950): Notch 1 [K02599]
- pnt (106130070): C-ets-1 [K02678]
- Sos (106143123): son of sevenless [K03099]
- sqd (106134824): squid [K03102]
- aop (106131387): ETS translocation variant 6/7 [K03211]
- Egfr (106133961): epidermal growth factor receptor [K04361; EC 2.7.10.1]
- drk (106142619): growth factor receptor-bound protein 2 [K04364]
- raf (106132949): B-Raf proto-oncogene serine/threonine-protein kinase [K04365; EC 2.7.11.1]
- Dsor1 (106129720): mitogen-activated protein kinase kinase 1 [K04368; EC 2.7.12.2]
- rl (106138519): mitogen-activated protein kinase 1/3 [K04371; EC 2.7.11.24]
- Ras85D (106129666): GTPase KRas [K07827]
